5-methoxycarbonylmethyl-2-thiouridine-tRNA biosynthesis in Atta cephalotes

Class: tRNA modification. Proteins placed by automatic annotation (unreviewed entries).

Member: tRNA carboxymethyluridine synthase (EC 2.3.1.311). Genes: 105620678 (A0A158NJ50)
  uridine(34) in tRNA + acetyl-CoA + S-adenosyl-L-methionine + H2O = 5-(carboxymethyl)uridine(34) in tRNA + 5'-deoxyadenosine + L-methionine + CoA + 2 H(+) [RHEA:61020]
Other members. Genes: 105617846 (A0A158NB78), 105619856 (A0A158NGV6), 105620705 (A0A158NJ76), 105623683 (A0A158NSE7), 105623930 (A0A158NT32), 105624161 (A0A158NTQ3), 105624665 (A0A158NV54), 105625043 (A0A158NW71)
